# Protein biosynthesis > ribosome biogenesis > large ribosomal subunit (LSU) > LSU proteome > component RPL18a

Organism: Malus domestica
Source: MapMan bin assignment (PLAZA 5.0)

Genes assigned to this bin (4):
- MD05G1285400
- MD09G1149400
- MD10G1263500
- MD17G1135800

Identifier: 17.1.2.1.19
Parent bin: Protein biosynthesis > ribosome biogenesis > large ribosomal subunit (LSU) > LSU proteome
